EMBL GEMs Rubellimicrobium mesophilum DSM 19309, a genome-scale metabolic model of Rubellimicrobium mesophilum DSM 19309: subsystems with one or two reactions
The model file names no subsystems; reactions are grouped by the subsystem or pathway that their identifiers have in BiGG, VMH, KEGG or MetaCyc, so a group may be only a fragment of its pathway.

Benzoate degradation
1. 3-oxoadipyl-CoA thiolase, EC 2.3.1.174
   CoA + 3-Oxoadipyl-CoA => Acetyl-CoA + Succinyl-CoA  (cytosol)
   Genes: WP_037278052.1 or WP_037278785.1

Urea cycle and metabolism of amino groups
1. 4-Aminobutyraldehyde:NAD+ oxidoreductase, EC 1.2.1.3
   4-Aminobutanal + H2O + NADP+ => 4-Aminobutanoate + 2 H+ + NADPH  (cytosol)
   Genes: WP_037280246.1

Aminosugars metabolism
1. Phosphoacetylglucosamine mutase, EC 5.4.2.3
   N-Acetyl-D-glucosamine 6-phosphate <=> N-Acetyl-D-glucosamine 1-phosphate  (cytosol)

Carbohydrate Metabolism
1. Acetolactate decarboxylase, EC 4.1.1.5
   (S)-2-Acetolactate + H+ => CO2 + R Acetoin  (cytosol)

Nucleotide Metabolism
1. Adenylate kinase (Inorganic triphosphate), EC 2.7.4.3
   AMP + Inorganic triphosphate <=> ADP + Diphosphate  (cytosol)
   Genes: WP_037277353.1
2. 5-Methylcytosine aminohydrolase, EC 3.5.4.1
   H+ + H2O + 5-Methylcytosine <=> Ammonium + Thymine  (cytosol)
   Genes: WP_037280060.1

IMP Biosynthesis
1. Phosphoribosylaminoimidazole carboxylase, EC 4.1.1.21
   5-amino-1-(5-phospho-D-ribosyl)imidazole + CO2 <=> 5-amino-1-(5-phospho-D-ribosyl)imidazole-4-carboxylate + H+  (cytosol)

TCA cycle
1. Pyruvate dehydrogenase (dihydrolipoamide dehydrogenase) reversible, EC 1.8.1.4
   NAD+ + Dihydrolipoamide => H+ + NADH + Lipoamide  (cytosol)
   Genes: WP_037278580.1
2. Oxoglutarate dehydrogenase (lipoamide), EC 1.2.4.2
   2-Oxoglutarate + H+ + Lipoamide <=> CO2 + S Succinyldihydrolipoamide  (cytosol)
   Genes: WP_037278575.1

Amino Acid Metabolism
1. L-alanine dehydrogenase, EC 1.4.1.1
   L-Alanine + H2O + NAD+ => H+ + NADH + Ammonium + Pyruvate  (cytosol)
   Genes: WP_037282281.1
2. Ornithine transacetylase, EC 2.3.1.35
   N2-Acetyl-L-ornithine + L-Glutamate <=> N-Acetyl-L-glutamate + Ornithine  (cytosol)
   Genes: WP_037279983.1 or WP_037281319.1

Stickland Reaction
1. D-alanine transaminase, EC 2.6.1.21
   2-Oxoglutarate + D-Alanine <=> D-Glutamate + Pyruvate  (cytosol)
   Genes: WP_037282307.1

Redox Metabolism
1. Peroxidase (multiple substrates), EC 1.11.1.7
   Hydrogen peroxide + Methanol => Formaldehyde + 2 H2O  (cytosol)
   Genes: WP_037283877.1
2. Aldehyde dehydrogenase  formaldehyde  NAD, EC 1.2.1.46
   Formaldehyde + H2O + NAD+ => Formate + 2 H+ + NADH  (cytosol)
   Genes: WP_037278801.1

Purine metabolism
1. Allantoin transport in via proton symport
   Allantoin [extracellular space] + H+ [extracellular space] <=> Allantoin [cytosol] + H+ [cytosol]
   Genes: WP_037277543.1
2. Gnnuc, EC 3.2.2.8
   Guanosine + H2O => Guanine + D-Ribose  (cytosol)
   Genes: WP_037280475.1

Phenylalanine, tyrosine and tryptophan biosynthesis
1. Anthranilate synthase 2, EC 4.1.3.27
   Chorismate + Ammonium => Anthranilate + H+ + H2O + Pyruvate  (cytosol)

ATP-driven transport
1. L-arginine transport via ABC system, EC 3.6.3.21
   ATP [cytosol] + H2O [cytosol] + L-Arginine [extracellular space] => ADP [cytosol] + L-Arginine [cytosol] + H+ [cytosol] + Phosphate [cytosol]
   Genes: WP_037279038.1 and WP_037283462.1 and WP_037283466.1

Glycine, serine and threonine metabolism
1. Betaine-aldehyde dehydrogenase, EC 1.2.1.8
   Betaine aldehyde + H2O + NAD+ => Glycine betaine + 2 H+ + NADH  (cytosol)
   Genes: WP_037278584.1 or WP_037278801.1
2. Dihydrolipoamide dehydrogenase
   NAD+ + Dihydrolipoyl carrier protein LarG => H+ + NADH + Lipoyl carrier protein LarG  (cytosol)

Alternate Carbon and Nitrogen source, Amines and Polyamines Metabolism
1. Betaine-aldehyde dehydrogenase, EC 1.2.1.8
   Betaine aldehyde + H2O + NADP+ => Glycine betaine + 2 H+ + NADPH  (cytosol)
   Genes: WP_037278584.1 or WP_037278801.1

Starch and sucrose metabolism
1. Beta-glucoside kinase
   ATP + H2O + Cellobiose => ADP + D-Glucose 6-phosphate + D-Glucose + H+  (cytosol)
   Genes: WP_082484554.1
2. Alpha glucosidase, EC 3.2.1.20
   H2O + Maltose => 2 D-Glucose  (cytosol)
   Genes: WP_051520951.1

Butanoate metabolism
1. R R  butanediol dehydrogenase, EC 1.1.1.4
   NAD+ + R R 2 3 Butanediol <=> H+ + NADH + R Acetoin  (cytosol)
   Genes: WP_037279394.1
2. HCO3 equilibration reaction, EC 4.2.1.1
   CO2 + H2O <=> H+ + Bicarbonate  (cytosol)
   Genes: WP_037279260.1 (can also be spontaneous)

Other Amino Acid Metabolism
1. Choline dehydrogenase, EC 1.1.1.1
   Choline + NAD+ => Betaine aldehyde + H+ + NADH  (cytosol)
   Genes: WP_037278050.1 or WP_082483568.1
2. G glutamyltransferase, EC 2.3.2.2
   L-Alanine + Reduced glutathione => Cys-Gly + 5 L Glutamyl L alanine  (cytosol)

Other function
1. Choline dehydrogenase  FAD dependent, EC 1.1.99.1
   Choline + FAD => Betaine aldehyde + FADH2  (cytosol)
   Genes: WP_037278982.1

Energy Metabolism
1. Menaquinone cytochrome oxidoreductase (periplasmic) 3 proton translocated / 2e-
   H+ [cytosol] + Menaquinol 8 [cytosol] + 2 Ferricytochrome c [cytosol] => Menaquinone 8 [cytosol] + 3 H+ [periplasm] + 2 Ferrocytochrome C [cytosol]
   Genes: WP_037278447.1 and WP_051521030.1 and WP_082483357.1

Folate biosynthesis
1. Dihydroneopterin aldolase
   Dihydroneopterin => Glycolaldehyde + 2 Amino 4 hydroxy 6 hydroxymethyl 7 8 dihydropteridine  (cytosol)
2. Dihydropteroate synthase
   4-Aminobenzoate + 2 Amino 4 hydroxy 6 hydroxymethyl 7 8 dihydropteridine => Dihydropteroate + H2O  (cytosol)
   Genes: WP_037281176.1

Phenylacetyl-CoA pathway
1. 1,2-Dihydroxy-1,2-dihydrophenylacetyl-CoA Hydratase/Isomerase/Ketothiolase complex
   CoA + 2 H2O + 1,2-Dihydroxy-1,2-dihydrophenylacetyl-CoA => (3S)-3-Hydroxyadipyl-CoA + Acetyl-CoA + H+ + H2  (cytosol)

Riboflavin metabolism
1. GTP cyclohydrolase II
   GTP + 3 H2O => Formate + 2 H+ + Diphosphate + 2 5 Diamino 6 hydroxy 4 5 phosphoribosylamino pyrimidine  (cytosol)
   Genes: WP_037280855.1 or WP_051521213.1
2. Diaminohydroxyphosphoribosylaminopyrimidine deaminase
   H+ + H2O + 2 5 Diamino 6 hydroxy 4 5 phosphoribosylamino pyrimidine => 5-Amino-6-(5'-phosphoribosylamino)uracil + Ammonium  (cytosol)

Tetrahydrobiopterin
1. 6,7-dihydropteridine reductase, EC 1.5.1.34
   H+ + NADH + 6,7-Dihydrobiopterin => NAD+ + Tetrahydrobiopterin  (cytosol)

Pyrimidine catabolism
1. Dihydrouracil dehydrogenase (NADP), EC 1.3.1.2
   5,6-dihydrouracil + NADP+ <=> H+ + NADPH + Uracil  (cytosol)
   Genes: WP_037280404.1

Phosphate and sulfur
1. FMN dependent monooxygenase  taurine
   O2 + Taurine + Flavin mononucleotide reduced => FMN + H+ + H2O + Sulfite + Aminoacetaldehyde  (cytosol)
2. Sulfite reductase  NADPH2, EC 1.8.1.2
   4 H+ + 3 NADPH + Sulfite => 3 H2O + Hydrogen sulfide + 3 NADP+  (cytosol)

Membrane bioenergetics
1. FMN reductase  NADPH dependent
   FMN + H+ + NADPH => NADP+ + Flavin mononucleotide reduced  (cytosol)

Photosynthesis
1. Ferredoxin---NADP+ reductase, EC 1.18.1.2
   H+ + NADP+ + 2 Reduced ferredoxin <=> NADPH + 2 Oxidized ferredoxin  (cytosol)

Membrane Metabolism
1. GGLUCT2
   5 L Glutamyl L alanine => L-Alanine + 5-Oxoproline  (cytosol)

Glyoxylate Metabolism
1. Glycolate dehydrogenase (NAD), EC 1.1.1.79
   Glyoxylate + H+ + NADH => Glycolate + NAD+  (cytosol)
   Genes: WP_037281046.1
2. Glycolate dehydrogenase (NADP), EC 1.1.1.79
   Glyoxylate + H+ + NADPH => Glycolate + NADP+  (cytosol)
   Genes: WP_037281046.1

Glutathione metabolism
1. Glutathione peridoxase, EC 1.11.1.9
   2 Reduced glutathione + Hydrogen peroxide => Oxidized glutathione + 2 H2O  (cytosol)
   Genes: WP_082484111.1
2. 5-Oxoproline amidohydrolase (ATP-hydrolysing) (ir), EC 3.5.2.9
   ATP + 2 H2O + 5-Oxoproline => ADP + L-Glutamate + H+ + Phosphate  (cytosol)
   Genes: WP_037277872.1 or WP_037278271.1

Terpenoid backbone biosynthesis
1. Hydroxymethylglutaryl-CoA lyase, EC 4.1.3.4
   Hydroxymethylglutaryl CoA => Acetoacetate + Acetyl-CoA  (cytosol)
   Genes: WP_037279641.1

Citrate cycle (TCA cycle)
1. Isocitrate dehydrogenase (NAD), EC 1.1.1.41
   Isocitrate + NAD+ <=> 2-Oxoglutarate + CO2 + NADH  (cytosol)
   Genes: WP_037278711.1

Fatty acid elongation
1. B-ketoacyl synthetase (palmitate, n-C16:0), EC 2.3.1.85
   Acetyl-CoA + 20 H+ + 7 Malonyl-CoA + 14 NADPH => 7 CO2 + 8 CoA + 6 H2O + Hexadecanoate (n-C16:0) + 14 NADP+  (cytosol)
   Genes: WP_037277109.1 and WP_037280741.1

Channel-type facilitator
1. Potassium transport out via proton antiport
   Potassium [cytosol] + H+ [extracellular space] => H+ [cytosol] + Potassium [extracellular space]
   Genes: WP_037281355.1 or WP_037283774.1 or WP_037283778.1 or WP_037283781.1

Anaplerotic Pathway
1. Lactate dehydrogenase
   Menaquinol 8 + 2 Pyruvate + Dihydrolipoyl carrier protein LarG <=> 2 D-Lactate + Menaquinone 8 + Lipoyl carrier protein LarG  (cytosol)

Inositol phosphate metabolism
1. Myo Inositol 1 phosphate synthase, EC 5.5.1.4
   D-Glucose 6-phosphate => 1D-myo-Inositol 1-phosphate  (cytosol)
   Genes: WP_037278783.1

1 2 Propanediol Catabolism
1. Methylmalonate-semialdehyde dehydrogenase (propanol), EC 1.2.1.87
   CoA + NAD+ + Propanal <=> H+ + NADH + Propanoyl-CoA  (cytosol)

Sugar Metabolism
1. MOTS
   Maltoheptaose => Maltooligosyltrehalose  (cytosol)
   Genes: WP_082483322.1
2. MOTH
   H2O + Maltooligosyltrehalose => Maltopentaose + Trehalose  (cytosol)
   Genes: WP_051520976.1

Nicotinate and nicotinamide metabolism
1. NAPRTase, EC 2.4.2.11
   H+ + Nicotinate + 5-Phospho-alpha-D-ribose 1-diphosphate => Nicotinate D-ribonucleotide + Diphosphate  (cytosol)
   Genes: WP_037278364.1

Other
1. Ammomnium proton dissociation
   H+ + Ammonia <=> Ammonium  (cytosol)
   Genes: none (spontaneous)

Biomass and maintenance functions
1. Nucleoside-triphosphatase (ATP), EC 3.6.4.9
   ATP + H2O => ADP + H+ + Phosphate  (cytosol)
   Genes: WP_037280229.1 or WP_037282274.1 or WP_037283494.1
2. ATP maintenance requirement, EC 3.6.1.15, 3.6.1.3, 3.6.1.5
   ATP + H2O => ADP + H+ + Phosphate  (cytosol)
   Genes: none (spontaneous)

Phenylalanine metabolism
1. Phenylacetyl-CoA oxygenase/reductase
   H2 + O2 + Phenylacetyl-CoA => 1,2-Dihydroxy-1,2-dihydrophenylacetyl-CoA  (cytosol)

Homogentisate Pathway
1. L-Phenylalanine,tetrahydrobiopterin:oxygen oxidoreductase (4-hydroxylating) Phenylalanine, tyrosine and tryptophan biosynthesis EC:1.14.16.1
   O2 + L-Phenylalanine + Tetrahydrobiopterin => H2O + L-Tyrosine + 6,7-Dihydrobiopterin  (cytosol)
   Genes: WP_037281391.1

Respiration
1. Polyphosphate kinase
   ATP + Diphosphate => ADP + Inorganic triphosphate  (cytosol)
   Genes: WP_037279166.1
2. Polyphosphate kinase
   ATP + Phosphate => ADP + Diphosphate  (cytosol)
   Genes: WP_037279166.1

Raffinose Metabolism
1. Raffinose hydrolyzing enzyme, EC 3.2.1.26
   H2O + Raffinose => D-Fructose + Melibiose  (cytosol)
   Genes: WP_037283745.1

Secondary transporters
1. D sorbitol transport in via proton symport
   H+ [extracellular space] + D-Sorbitol [extracellular space] => H+ [cytosol] + D-Sorbitol [cytosol]

Alanine, aspartate and glutamate metabolism
1. Serine-pyruvate aminotransferase, EC 2.6.1.51
   Pyruvate + L-Serine <=> L-Alanine + Hydroxypyruvate  (cytosol)
   Genes: WP_037278432.1 or WP_037283573.1

Oxidoreduction of electron transfer metabolites
1. Succinyl-coA reductase (NADPH), EC 1.2.1.76
   H+ + NADPH + Succinyl-CoA <=> CoA + NADP+ + Succinic semialdehyde  (cytosol)
   Genes: WP_037277851.1

Cofactor and Prosthetic Group Metabolism
1. Hydrogen peroxide reductase (thioredoxin), EC 1.11.1.16
   Hydrogen peroxide + Reduced thioredoxin => 2 H2O + Oxidized thioredoxin  (cytosol)
   Genes: (WP_037277534.1 and WP_037280867.1) or (WP_037277534.1 and WP_037282321.1) or (WP_037277534.1 and WP_037283701.1)

Tryptophan metabolism
1. Tryptophan transaminase, EC 2.6.1.27
   2-Oxoglutarate + L-Tryptophan <=> L-Glutamate + Indolepyruvate  (cytosol)
   Genes: WP_037278427.1 or WP_037281861.1 or WP_037281952.1

UREA CYCLE
1. Urease, EC 3.5.1.5
   2 H+ + H2O + Urea => CO2 + 2 Ammonium  (cytosol)
   Genes: WP_037278890.1 and WP_037278892.1 and WP_037278894.1